Phylloquinone biosynthesis in Hyella patelloides LEGE 07179

Class: Cofactor biosynthesis. Proteins placed by automatic annotation (unreviewed entries).

Member: 2-succinyl-5-enolpyruvyl-6-hydroxy-3-cyclohexene-1-carboxylic-acid synthase (EC 2.2.1.9). Genes: menD (H1P_1780006, A0A563VNV5)
  isochorismate + 2-oxoglutarate + H(+) = 5-enolpyruvoyl-6-hydroxy-2-succinyl-cyclohex-3-ene-1-carboxylate + CO2 [RHEA:25593]
Member: 1,4-dihydroxy-2-naphthoyl-CoA synthase (EC 4.1.3.36). Genes: menB (H1P_1000002, A0A563VIW4)
  2-succinylbenzoyl-CoA + H(+) = 1,4-dihydroxy-2-naphthoyl-CoA + H2O [RHEA:26562]
Member: demethylphylloquinol methyltransferase (EC 2.1.1.329). Genes: menG (H1P_80009, A0A563W448)
  demethylphylloquinol + S-adenosyl-L-methionine = phylloquinol + S-adenosyl-L-homocysteine + H(+) [RHEA:40551]
Member: 2-carboxy-1,4-naphthoquinone phytyltransferase (EC 2.5.1.130). Genes: menA (H1P_1780004, A0A563VNK9)
  2-carboxy-1,4-naphthoquinone + phytyl diphosphate + H(+) = demethylphylloquinone + CO2 + diphosphate [RHEA:47740]
